A KEGG organism pathway
Organism: Rickettsia australis (Prokaryotes > Bacteria > Alphaproteobacteria > Rickettsia)
Genes are placed on KEGG's reference pathway by orthology. The organism may not use every step.

Reaction sequence 1 (genes listed for only part of it)
(1) Tetrahydrofolate <=> 5,10-Methylenetetrahydrofolate. 5,10-Methylenetetrahydrofolate + Glycine + H2O <=> Tetrahydrofolate + L-Serine (R00945, EC 2.1.2.1). Catalysed by glycine hydroxymethyltransferase: glyA (MC5_02085).
(2) 5,10-Methylenetetrahydrofolate <=> 5,10-Methenyltetrahydrofolate. 5,10-Methylenetetrahydrofolate + NADP+ <=> 5,10-Methenyltetrahydrofolate + NADPH (R01220, EC 1.5.1.5). Catalysed by methylenetetrahydrofolate dehydrogenase (NADP+) / methenyltetrahydrofolate cyclohydrolase: MC5_04655.
(3) 5,10-Methenyltetrahydrofolate <=> 10-Formyltetrahydrofolate. 5,10-Methenyltetrahydrofolate + H2O <=> 10-Formyltetrahydrofolate + H+ (R01655, EC 3.5.4.9). Catalysed by methylenetetrahydrofolate dehydrogenase (NADP+) / methenyltetrahydrofolate cyclohydrolase: MC5_04655.
(4) 10-Formyltetrahydrofolate <=> Tetrahydrofolate. Reaction R00943. No gene is listed for this step.

Further reactions
5,10-Methylenetetrahydrofolate <=> Tetrahydrofolate. 5,10-Methylenetetrahydrofolate + dUMP + NADPH + H+ <=> Tetrahydrofolate + dTMP + NADP+ (R06613, EC 2.1.1.148). Catalysed by thymidylate synthase (FAD): thyX (MC5_05880).
Folinic acid => 5,10-Methenyltetrahydrofolate. ATP + Folinic acid + H+ <=> ADP + Orthophosphate + 5,10-Methenyltetrahydrofolate (R02301, EC 6.3.3.2). Catalysed by 5-formyltetrahydrofolate cyclo-ligase: MC5_04180.
10-Formyltetrahydrofolate => Tetrahydrofolate. L-Methionyl-tRNA + 10-Formyltetrahydrofolate <=> Tetrahydrofolate + N-Formylmethionyl-tRNA (R03940, EC 2.1.2.9). Catalysed by methionyl-tRNA formyltransferase: fmt (MC5_06590).

Name of this pathway: One carbon pool by folate - Rickettsia australis
KEGG pathway rau00670
Class: Metabolism > Metabolism of cofactors and vitamins
